# Protein homeostasis > ubiquitin-proteasome system > ubiquitin-fold protein deconjugation > SUMO deconjugation > protease (ELS)

Organism: Brassica rapa
Source: MapMan bin assignment (PLAZA 5.0)

Genes assigned to this bin (3):
- BraA01t04407Z
- BraA03t14040Z
- BraA04t16673Z

Identifier: 19.2.3.2.1
Parent bin: Protein homeostasis > ubiquitin-proteasome system > ubiquitin-fold protein deconjugation > SUMO deconjugation
